Malonyl-CoA biosynthesis in Ferrimonas balearica DSM 9799

Class: Lipid metabolism. Proteins placed by automatic annotation (unreviewed entries).

Sub-pathway: malonyl-CoA from acetyl-CoA
Step 1 of 1: biotin carboxylase (EC 6.3.4.14). Genes: Fbal_0468 (E1SP33)
  N(6)-biotinyl-L-lysyl-[protein] + hydrogencarbonate + ATP = N(6)-carboxybiotinyl-L-lysyl-[protein] + ADP + phosphate + H(+) [RHEA:13501]
Step 1 of 1: acetyl-CoA carboxytransferase (EC 2.1.3.15). Genes: accD (Fbal_2610, E1SQ40), accA (Fbal_0968, E1SU30)
  N(6)-carboxybiotinyl-L-lysyl-[protein] + acetyl-CoA = N(6)-biotinyl-L-lysyl-[protein] + malonyl-CoA [RHEA:54728]
